L-methionine biosynthesis via de novo pathway in Actinokineospora spheciospongiae

Class: Amino-acid biosynthesis. Proteins placed by automatic annotation (unreviewed entries).

Sub-pathway: L-homoserine from L-aspartate
Step 1 of 3: aspartate kinase (EC 2.7.2.4). Genes: UO65_1554 (W7JAT3)
  L-aspartate + ATP = 4-phospho-L-aspartate + ADP [RHEA:23776]
Step 2 of 3: aspartate-semialdehyde dehydrogenase (EC 1.2.1.11). Genes: asd (UO65_1555, W7IQL3)
  L-aspartate 4-semialdehyde + phosphate + NADP(+) = 4-phospho-L-aspartate + NADPH + H(+) [RHEA:24284]
Step 3 of 3: homoserine dehydrogenase (EC 1.1.1.3). Genes: UO65_4221 (W7J2X1)
  L-homoserine + NAD(+) = L-aspartate 4-semialdehyde + NADH + H(+) [RHEA:15757]
  L-homoserine + NADP(+) = L-aspartate 4-semialdehyde + NADPH + H(+) [RHEA:15761]

Sub-pathway: L-methionine from L-homocysteine (MetH route)
Step 1 of 1: methionine synthase (EC 2.1.1.13). Genes: UO65_6112 (W7IQ19)
  (6S)-5-methyl-5,6,7,8-tetrahydrofolate + L-homocysteine = (6S)-5,6,7,8-tetrahydrofolate + L-methionine [RHEA:11172]

Sub-pathway: O-acetyl-L-homoserine from L-homoserine
Step 1 of 1: homoserine O-acetyltransferase (EC 2.3.1.31). Genes: metXA (UO65_3206, W7IM68)
  L-homoserine + acetyl-CoA = O-acetyl-L-homoserine + CoA [RHEA:13701]
